Organism: Hylemonella gracilis ATCC 19624. Proteins placed by automatic annotation (unreviewed entries).

Member: 4-hydroxybenzoate polyprenyltransferase (EC 2.5.1.39). Genes: ubiA (HGR_09159, F3KTQ1)
  all-trans-octaprenyl diphosphate + 4-hydroxybenzoate = 4-hydroxy-3-(all-trans-octaprenyl)benzoate + diphosphate [RHEA:27782]
Member: 2-methoxy-6-polyprenyl-1,4-benzoquinol methylase (EC 2.1.1.201); demethylmenaquinone methyltransferase (EC 2.1.1.163). Genes: ubiE (HGR_08544, F3KTC8)
  a 2-methoxy-6-(all-trans-polyprenyl)benzene-1,4-diol + S-adenosyl-L-methionine = a 5-methoxy-2-methyl-3-(all-trans-polyprenyl)benzene-1,4-diol + S-adenosyl-L-homocysteine + H(+) [RHEA:28286]
  a 2-demethylmenaquinol + S-adenosyl-L-methionine = a menaquinol + S-adenosyl-L-homocysteine + H(+) [RHEA:42640]
Member: 3-demethylubiquinol 3-O-methyltransferase (EC 2.1.1.64); 2-polyprenyl-6-hydroxyphenol methylase (EC 2.1.1.222). Genes: ubiG (HGR_05771, F3KRP0)
  a 3-demethylubiquinol + S-adenosyl-L-methionine = a ubiquinol + S-adenosyl-L-homocysteine + H(+) [RHEA:44380]
  a 3-(all-trans-polyprenyl)benzene-1,2-diol + S-adenosyl-L-methionine = a 2-methoxy-6-(all-trans-polyprenyl)phenol + S-adenosyl-L-homocysteine + H(+) [RHEA:31411]
Member: 3-demethoxyubiquinol 3-hydroxylase (EC 1.14.99.60). Genes: coq7 (HGR_01091, F3KP67)
  a 5-methoxy-2-methyl-3-(all-trans-polyprenyl)benzene-1,4-diol + AH2 + O2 = a 3-demethylubiquinol + A + H2O [RHEA:50908]
Other members. Genes: ubiB (HGR_01714, F3KPI3)

Pathway: ubiquinone biosynthesis (cofactor biosynthesis) in Hylemonella gracilis ATCC 19624.
